Organism: Enterococcus termitis. Proteins placed by automatic annotation (unreviewed entries).

Sub-pathway: 5-phospho-alpha-D-ribose 1-diphosphate from D-ribose 5-phosphate (route I)
Step 1 of 1: ribose-phosphate diphosphokinase (EC 2.7.6.1). Genes: prs (BCR25_03925, A0A1E5GVP2), prs (BCR25_00925, A0A1E5H673)
  D-ribose 5-phosphate + ATP = 5-phospho-alpha-D-ribose 1-diphosphate + AMP + H(+) [RHEA:15609]

Not placed at a step:
Member: phosphopentomutase (EC 5.4.2.7). Genes: deoB (BCR25_15125, A0A1E5H1X2)
  alpha-D-ribose 1-phosphate = D-ribose 5-phosphate [RHEA:18793]
  2-deoxy-alpha-D-ribose 1-phosphate = 2-deoxy-D-ribose 5-phosphate [RHEA:27658]

Pathway: 5-phospho-alpha-D-ribose 1-diphosphate biosynthesis (metabolic intermediate biosynthesis) in Enterococcus termitis.
